Organism: Runella slithyformis DSM 19594, genome GCF_000218895.1 (Bacteroidota); 11 of 12 orthologous groups of one pathway present.

- ArgA, N-acetylglutamate synthase (COG1246; EC 2.3.1.1): RUNSL_RS00980 (WP_013925977.1, 156 aa), RUNSL_RS06600 (WP_013927083.1, 317 aa), RUNSL_RS10775 (WP_013927909.1, 153 aa), RUNSL_RS26055 (WP_212634810.1, 123 aa), RUNSL_RS31515 (WP_262504825.1, 171 aa)
- ArgB, N-acetylglutamate kinase (COG0548; EC 2.7.2.8): RUNSL_RS07240 (WP_013927215.1, 269 aa)
- ArgC, N-acetyl-gamma-glutamylphosphate reductase (COG0002; EC 1.2.1.38): RUNSL_RS22745 (WP_013930253.1, 325 aa)
- ArgD, Acetylornithine aminotransferase (COG0160; EC 2.6.1.11): RUNSL_RS26960 (WP_013931054.1, 452 aa)
- ArgD, Acetylornithine aminotransferase (COG4992; EC 2.6.1.11;EC 2.6.1.17): RUNSL_RS03305 (WP_013926425.1, 411 aa), RUNSL_RS11775 (WP_013928111.1, 377 aa), RUNSL_RS15140 (WP_013928773.1, 428 aa)
- ArgE, Acetylornithine deacetylase (COG0624; EC 3.5.1.16): RUNSL_RS02030 (WP_013926176.1, 441 aa), RUNSL_RS04520 (WP_013926666.1, 510 aa), RUNSL_RS05200 (WP_013926793.1, 361 aa), RUNSL_RS12750 (WP_013928303.1, 454 aa), RUNSL_RS13100 (WP_013928374.1, 485 aa)
- CarA, Carbamoylphosphate synthase small subunit (COG0505; EC 6.3.5.5): RUNSL_RS08215 (WP_041340428.1, 366 aa)
- CarB, Carbamoylphosphate synthase large subunit (COG0458; EC 6.3.5.5): RUNSL_RS21755 (WP_013930056.1, 942 aa)
- ArgF, Ornithine carbamoyltransferase (COG0078; EC 2.1.3.3): RUNSL_RS11840 (WP_013928124.1, 316 aa)
- ArgG, Argininosuccinate synthase (COG0137; EC 6.3.4.5): RUNSL_RS00935 (WP_013925967.1, 399 aa)
- ArgH, Argininosuccinate lyase (COG0165; EC 4.3.2.1): RUNSL_RS09270 (WP_013927614.1, 444 aa)
Not found in this genome: ArgJ (COG1364)

Pathway or system: Arginine biosynthesis.
